# ZNF100
Organism: Homo sapiens
Evidence: text mining, prediction, high-throughput screens or automatic expansion of pathway diagrams; not curated as such by hand
Identifier: Q8IYN0
Protein name: Zinc finger protein 100

Text-mined or predicted regulation:
1. Transcription factors without a cited paper, each regulates transcription of ZNF100: CTCF, E2F1, E2F4, ETS1, FOXA1, TFAP2C [PAZAR, DoRothEA confidence D]; FOS [JASPAR, PAZAR, DoRothEA confidence C]

Intercellular roles and location: intracellular